NADH dehydrogenase in Halovenus salina JCM 30072

Genome GCF_026410925.1 (Euryarchaeota); 11 of 15 orthologous groups present.

- NuoB, NADH:ubiquinone oxidoreductase 20 kD subunit (chain B) or related Fe-S oxidoreductase (COG0377; EC 7.1.1.2): OSC37_RS15785 (WP_267162393.1, 232 aa)
  a ubiquinone + NADH + 5 H(+)(in) = a ubiquinol + NAD(+) + 4 H(+)(out)
- NuoD, NADH:ubiquinone oxidoreductase 49 kD subunit (chain D) (COG0649; EC 7.1.1.2): OSC37_RS15790 (WP_267162394.1, 558 aa)
  a ubiquinone + NADH + 5 H(+)(in) = a ubiquinol + NAD(+) + 4 H(+)(out)
- NuoK, NADH:ubiquinone oxidoreductase subunit 11 or 4L (chain K) (COG0713; EC 7.1.1.2): OSC37_RS00445 (WP_267162637.1, 101 aa)
  a ubiquinone + NADH + 5 H(+)(in) = a ubiquinol + NAD(+) + 4 H(+)(out)
- NuoA, NADH:ubiquinone oxidoreductase subunit 3 (chain A) (COG0838; EC 7.1.1.2): OSC37_RS15780 (WP_267162392.1, 136 aa)
  a ubiquinone + NADH + 5 H(+)(in) = a ubiquinol + NAD(+) + 4 H(+)(out)
- NuoJ, NADH:ubiquinone oxidoreductase subunit 6 (chain J) (COG0839; EC 7.1.1.2): OSC37_RS00435 (WP_267162635.1, 89 aa)
  a ubiquinone + NADH + 5 H(+)(in) = a ubiquinol + NAD(+) + 4 H(+)(out)
- NuoC, NADH:ubiquinone oxidoreductase 27 kD subunit (chain C) (COG0852; EC 7.1.1.2): OSC37_RS15790 (WP_267162394.1, 558 aa)
  a ubiquinone + NADH + 5 H(+)(in) = a ubiquinol + NAD(+) + 4 H(+)(out)
- NuoH, NADH:ubiquinone oxidoreductase subunit 1 (chain H) (COG1005; EC 7.1.1.2): OSC37_RS15795 (WP_267162395.1, 351 aa)
  a ubiquinone + NADH + 5 H(+)(in) = a ubiquinol + NAD(+) + 4 H(+)(out)
- NuoN, NADH:ubiquinone oxidoreductase subunit 2 (chain N) (COG1007; EC 7.1.1.2): OSC37_RS00460 (WP_267162640.1, 499 aa)
  a ubiquinone + NADH + 5 H(+)(in) = a ubiquinol + NAD(+) + 4 H(+)(out)
- NuoM, NADH:ubiquinone oxidoreductase subunit 4 (chain M) (COG1008; EC 7.1.1.2): OSC37_RS00455 (WP_267162639.1, 522 aa)
  a ubiquinone + NADH + 5 H(+)(in) = a ubiquinol + NAD(+) + 4 H(+)(out)
- NuoL, Membrane H+-translocase/NADH:ubiquinone oxidoreductase subunit 5 (chain L)/Multisubunit Na+/H+ antiporter, MnhA subunit (COG1009; EC 7.1.1.2): OSC37_RS00450 (WP_267162638.1, 681 aa), OSC37_RS02715 (WP_267163068.1, 782 aa), OSC37_RS04415 (WP_267163393.1, 559 aa), OSC37_RS15915 (WP_267162416.1, 495 aa)
  a ubiquinone + NADH + 5 H(+)(in) = a ubiquinol + NAD(+) + 4 H(+)(out)
- NuoI, Formate hydrogenlyase subunit 6/NADH:ubiquinone oxidoreductase 23 kD subunit (chain I) (COG1143; EC 7.1.1.2): OSC37_RS04580 (WP_267163424.1, 112 aa), OSC37_RS15800 (WP_267162396.1, 153 aa)
  a ubiquinone + NADH + 5 H(+)(in) = a ubiquinol + NAD(+) + 4 H(+)(out)
Not found in this genome: NuoG (COG1034), NuoF (COG1894), NuoE (COG1905), NDUFA12 (COG3761)
